# Brassinosteroid biosynthesis - Quillaja saponaria (soapbark tree)
KEGG pathway qsa00905
Organism: Quillaja saponaria (soapbark tree) (Eukaryotes > Plants > Eudicots > Quillaja family)
Genes are placed on KEGG's reference pathway by orthology. The organism may not use every step.
Class: Metabolism > Metabolism of terpenoids and polyketides

[Castasterone biosynthesis, plants, campesterol => castasterone (module M00371, complete in this genome)]
Step 1: Campesterol => 22alpha-Hydroxy-campesterol. Campesterol + Oxygen + [Reduced NADPH---hemoprotein reductase] <=> 22alpha-Hydroxy-campesterol + [Oxidized NADPH---hemoprotein reductase] + H2O (R07445, EC 1.14.14.178). Catalysed by steroid 22S-hydroxylase: O6P43_024752, O6P43_033718; steroid 22S-hydroxylase: O6P43_008869, O6P43_004724.
Step 2: 22alpha-Hydroxy-campesterol => (22S)-22-Hydroxycampest-4-en-3-one. 22alpha-Hydroxy-campesterol + [Reduced NADPH---hemoprotein reductase] + Oxygen <=> (22S)-22-Hydroxycampest-4-en-3-one + [Oxidized NADPH---hemoprotein reductase] + 2 H2O (R07446, EC 1.14.19.79). Catalysed by 3beta,22alpha-dihydroxysteroid 3-dehydrogenase: O6P43_013869.
Step 3: (22S)-22-Hydroxycampest-4-en-3-one => 22alpha-Hydroxy-5alpha-campestan-3-one. (22S)-22-Hydroxycampest-4-en-3-one + NADPH + H+ <=> 22alpha-Hydroxy-5alpha-campestan-3-one + NADP+ (R07447, EC 1.3.1.22). Catalysed by steroid 5-alpha-reductase: O6P43_016659.
Step 4: 22alpha-Hydroxy-5alpha-campestan-3-one => 3-Dehydro-6-deoxoteasterone. 22alpha-Hydroxy-5alpha-campestan-3-one + [Reduced NADPH---hemoprotein reductase] + Oxygen <=> 3-Dehydro-6-deoxoteasterone + [Oxidized NADPH---hemoprotein reductase] + H2O (R07791, EC 1.14.14.147). Catalysed by 3-epi-6-deoxocathasterone 23-monooxygenase: O6P43_024821; 3-epi-6-deoxocathasterone 23-monooxygenase: O6P43_027654, O6P43_018295.
Step 5: 3-Dehydro-6-deoxoteasterone <=> 6-Deoxotyphasterol. Reaction R07473. No gene is listed for this step.
Step 6: 6-Deoxotyphasterol => 6-Deoxocastasterone. 6-Deoxotyphasterol + NADPH + H+ + Oxygen <=> 6-Deoxocastasterone + NADP+ + H2O (R07474, EC 1.14.-.-). Catalysed by typhasterol/6-deoxotyphasterol 2alpha-hydroxylase: O6P43_027538, O6P43_027540, O6P43_018410.
Step 7: 6-Deoxocastasterone => 6alpha-Hydroxycastasterone. 6-Deoxocastasterone + Oxygen + [Reduced NADPH---hemoprotein reductase] <=> 6alpha-Hydroxycastasterone + H2O + [Oxidized NADPH---hemoprotein reductase] (R07450, EC 1.14.14.179). Catalysed by brassinosteroid 6-oxygenase: O6P43_009190, O6P43_004380, O6P43_032891.
Step 8: 6alpha-Hydroxycastasterone => Castasterone. 6alpha-Hydroxycastasterone + Oxygen + [Reduced NADPH---hemoprotein reductase] <=> Castasterone + 2 H2O + [Oxidized NADPH---hemoprotein reductase] (R07451, EC 1.14.14.179). Catalysed by brassinosteroid 6-oxygenase: O6P43_009190, O6P43_004380, O6P43_032891.

[Further reactions]
* Campest-4-en-3-one => 5alpha-Campestan-3-one. Campest-4-en-3-one + NADPH + H+ <=> 5alpha-Campestan-3-one + NADP+ (R07429, EC 1.3.1.22). Catalysed by steroid 5-alpha-reductase: O6P43_016659.
* 5alpha-Campestan-3-one => 22alpha-Hydroxy-5alpha-campestan-3-one. 5alpha-Campestan-3-one + Oxygen + [Reduced NADPH---hemoprotein reductase] <=> 22alpha-Hydroxy-5alpha-campestan-3-one + [Oxidized NADPH---hemoprotein reductase] + H2O (R07453, EC 1.14.14.178). Catalysed by steroid 22S-hydroxylase: O6P43_024752, O6P43_033718; steroid 22S-hydroxylase: O6P43_008869, O6P43_004724.
* 6-Deoxocathasterone => 6-Deoxoteasterone. 6-Deoxocathasterone + Oxygen <=> 6-Deoxoteasterone + H2O (R07448, EC 1.14.-.-). Catalysed by 3-epi-6-deoxocathasterone 23-monooxygenase: O6P43_024821; 3-epi-6-deoxocathasterone 23-monooxygenase: O6P43_027654, O6P43_018295.
* 3-Dehydro-6-deoxoteasterone => 3-Dehydroteasterone. 3-Dehydro-6-deoxoteasterone + 2 Oxygen + 2 [Reduced NADPH---hemoprotein reductase] <=> 3-Dehydroteasterone + 3 H2O + 2 [Oxidized NADPH---hemoprotein reductase] (R07457, EC 1.14.14.179). Catalysed by brassinosteroid 6-oxygenase: O6P43_009190, O6P43_004380, O6P43_032891.
* Typhasterol => Castasterone. Typhasterol + NADPH + H+ + Oxygen <=> Castasterone + NADP+ + H2O (R07470, EC 1.14.-.-). Catalysed by typhasterol/6-deoxotyphasterol 2alpha-hydroxylase: O6P43_027538, O6P43_027540, O6P43_018410.
* Brassinolide <=> 26-Hydroxybrassinolide (R09762, EC 1.14.-.-). Catalysed by PHYB activation tagged suppressor 1: O6P43_002334, O6P43_023049.
* Castasterone <=> 26-Hydroxycastasterone (R09761, EC 1.14.-.-). Catalysed by PHYB activation tagged suppressor 1: O6P43_002334, O6P43_023049.
* 6-Deoxoteasterone => Teasterone. 6-Deoxoteasterone + 2 Oxygen + 2 [Reduced NADPH---hemoprotein reductase] <=> Teasterone + 3 H2O + 2 [Oxidized NADPH---hemoprotein reductase] (R07455, EC 1.14.14.179). Catalysed by brassinosteroid 6-oxygenase: O6P43_009190, O6P43_004380, O6P43_032891.
* 6-Deoxoteasterone <=> 3-Dehydro-6-deoxoteasterone. 6-Deoxoteasterone + [Reduced NADPH---hemoprotein reductase] + Oxygen <=> 3-Dehydro-6-deoxoteasterone + [Oxidized NADPH---hemoprotein reductase] + 2 H2O (R12965, EC 1.14.19.79). Catalysed by 3beta,22alpha-dihydroxysteroid 3-dehydrogenase: O6P43_013869.
* 3-epi-6-Deoxocathasterone => 6-Deoxotyphasterol. 3-epi-6-Deoxocathasterone + [Reduced NADPH---hemoprotein reductase] + Oxygen <=> 6-Deoxotyphasterol + [Oxidized NADPH---hemoprotein reductase] + H2O (R07792, EC 1.14.14.147). Catalysed by 3-epi-6-deoxocathasterone 23-monooxygenase: O6P43_024821; 3-epi-6-deoxocathasterone 23-monooxygenase: O6P43_027654, O6P43_018295.
* 6-Deoxotyphasterol => Typhasterol. 6-Deoxotyphasterol + 2 Oxygen + 2 [Reduced NADPH---hemoprotein reductase] <=> Typhasterol + 3 H2O + 2 [Oxidized NADPH---hemoprotein reductase] (R07458, EC 1.14.14.179). Catalysed by brassinosteroid 6-oxygenase: O6P43_009190, O6P43_004380, O6P43_032891.
* Campestanol => 6-Deoxocathasterone. Campestanol + Oxygen + [Reduced NADPH---hemoprotein reductase] <=> 6-Deoxocathasterone + [Oxidized NADPH---hemoprotein reductase] + H2O (R07454, EC 1.14.14.178). Catalysed by steroid 22S-hydroxylase: O6P43_024752, O6P43_033718; steroid 22S-hydroxylase: O6P43_008869, O6P43_004724.
* 6-Oxocampestanol => Cathasterone. 6-Oxocampestanol + Oxygen + NADPH <=> Cathasterone + NADP+ + H2O (R07430, EC 1.14.13.-). Catalysed by steroid 22S-hydroxylase: O6P43_024752, O6P43_033718.
* Cathasterone => Teasterone. Cathasterone + Oxygen + Reduced acceptor <=> Teasterone + H2O + Acceptor (R07431, EC 1.14.-.-). Catalysed by 3-epi-6-deoxocathasterone 23-monooxygenase: O6P43_024821; 3-epi-6-deoxocathasterone 23-monooxygenase: O6P43_027654, O6P43_018295.
* Campest-4-en-3-one => (22S)-22-Hydroxycampest-4-en-3-one. Campest-4-en-3-one + Oxygen + [Reduced NADPH---hemoprotein reductase] <=> (22S)-22-Hydroxycampest-4-en-3-one + [Oxidized NADPH---hemoprotein reductase] + H2O (R07452, EC 1.14.14.178). Catalysed by steroid 22S-hydroxylase: O6P43_024752, O6P43_033718; steroid 22S-hydroxylase: O6P43_008869, O6P43_004724.
* (22S)-22-Hydroxycampest-4-en-3-one => (22R,23R)-22,23-Dihydroxy-campest-4-en-3-one. (22S)-22-Hydroxycampest-4-en-3-one + [Reduced NADPH---hemoprotein reductase] + Oxygen <=> (22R,23R)-22,23-Dihydroxy-campest-4-en-3-one + [Oxidized NADPH---hemoprotein reductase] + H2O (R07787, EC 1.14.14.147). Catalysed by 3-epi-6-deoxocathasterone 23-monooxygenase: O6P43_024821; 3-epi-6-deoxocathasterone 23-monooxygenase: O6P43_027654, O6P43_018295.
* 22alpha-Hydroxy-campesterol => (22R,23R)-22,23-Dihydroxycampesterol. 22alpha-Hydroxy-campesterol + [Reduced NADPH---hemoprotein reductase] + Oxygen <=> (22R,23R)-22,23-Dihydroxycampesterol + [Oxidized NADPH---hemoprotein reductase] + H2O (R07786, EC 1.14.14.147). Catalysed by 3-epi-6-deoxocathasterone 23-monooxygenase: O6P43_024821; 3-epi-6-deoxocathasterone 23-monooxygenase: O6P43_027654, O6P43_018295.

[Modules complete in this genome]
* Castasterone biosynthesis, plants, campesterol => castasterone (M00371)
